Organism: Theobroma cacao
Source: CocoaCyc enzyme list, placed on PMN pathways by enzyme name (computationally predicted pathway/genome database)

Reaction steps:
1. GMP + H2O => guanosine + phosphate (EC 3.1.3.5)
   no enzyme is linked to this step in the database
2. guanosine + H2O => D-ribofuranose + guanine (EC 3.2.2.1)
   no enzyme is linked to this step in the database
3. H+ + H2O + guanine => xanthine + ammonium (EC 3.5.4.3)
   enzyme: guanine deaminase, encoded by Thecc.05G289400
4. xanthine + NAD+ + H2O <=> urate + NADH + H+ (EC 1.17.1.4)
   enzyme: xanthine:NAD+ oxidoreductase, encoded by Thecc.09G231200, Thecc.09G231300

Genes (3): Thecc.05G289400, Thecc.09G231200, Thecc.09G231300

This is the pathway guanosine nucleotides degradation II

Identifier: PWY-6606
Pathway class: Guanosine Nucleotide Degradation
Part of: superpathway of guanosine nucleotides degradation (plants)
Evidence in the reference record: computational

Summary (from the reference record of this pathway):
General Background The distinction between nucleoside degradation and salvage is not always straight forward. A general rule is that degradation pathways start with the nucleotide forms and convert them to simpler forms, eventually leading to complete mineralization, while salvage pathways start with either the nucleoside or the free base form, and convert those to the nucleotide forms. Nucleotide recycling is achieved by a combination of both types - a nucleotide is partially degraded via a degradation pathway, but the products are shuttled into a salvage pathway rather then towrds complete mineralization. About This Pathway In most plants, purine nucleotides are completely degraded to CO2 and ammonia via the ureides S-allantoin and allantoate. This degradation proceeds via the intermediates xanthine and urate. The initial step of GMP degradation in this pathway is the conversion of GMP to guanosine, which can be degraded to xanthine via guanine. The enzyme that converts guanosine to guanine, guanosine deaminase, has been reported in fungi [PMID 7551735] and green plants. A different route from guanosine to xanthine is described in guanosine nucleotides degradation I. xanthine is converted to urate by xanthine dehydrogenase [PMID 14726515], and the latter is converted to S-allantoin as described in urate degradation to allantoin. This plant/fungal pathway is very similar to that found in mammals. However, mammals do not have the enzyme guanosine deaminase (EC 3.5.4.15) and instead use purine nucleoside phosphorylase (EC 2.4.2.1) [PMID 14725335] (see pathway guanosine nucleotides degradation III).
